Tetrahydrofolate biosynthesis in Spodoptera exigua

Class: Cofactor biosynthesis. Proteins placed by automatic annotation (unreviewed entries).

Sub-pathway: 5,6,7,8-tetrahydrofolate from 7,8-dihydrofolate
Step 1 of 1: dihydrofolate reductase (EC 1.5.1.3). Genes: HW555_003180 (A0A835GMF9)
  (6S)-5,6,7,8-tetrahydrofolate + NADP(+) = 7,8-dihydrofolate + NADPH + H(+) [RHEA:15009]
